DUMP biosynthesis in Alkaliphilus serpentinus

Class: Pyrimidine metabolism. Proteins placed by automatic annotation (unreviewed entries).

Sub-pathway: dUMP from dCTP
Step 1 of 1: dCTP deaminase (dUMP-forming) (EC 3.5.4.30). Genes: dcd (F8153_11475, A0A833HN78)
  dCTP + 2 H2O = dUMP + NH4(+) + diphosphate [RHEA:19205]
